Organism: Arabidopsis thaliana
Source: MapMan bin assignment (MapMan store resource 532)

Genes assigned to this bin (1):
- S1P (SITE-1 protease)

MapMan bin: Protein homeostasis > proteolysis > serine-type peptidase activities > S8-class protease (subtilisin) families > protease (SBT6.1)
Identifier: 19.4.2.1.6
Parent bin: Protein homeostasis > proteolysis > serine-type peptidase activities > S8-class protease (subtilisin) families
